Threonine biosynthesis in archaeon bin1429

Genome GCA_020343435.1 (Other_Archaea); 1 of 3 orthologous groups present.

- SrkA, Homoserine kinase (COG2334; EC 2.7.1.39): JSW08_03335 (UCD20779.1, 314 aa), JSW08_03480 (UCD20808.1, 312 aa)
Not found in this genome: ThrB (COG0083), ThrC (COG0498)
